5-phospho-alpha-D-ribose 1-diphosphate biosynthesis in Anaerosphaera multitolerans

Class: Metabolic intermediate biosynthesis. Proteins placed by automatic annotation (unreviewed entries).

Sub-pathway: 5-phospho-alpha-D-ribose 1-diphosphate from D-ribose 5-phosphate (route I)
Step 1 of 1: ribose-phosphate diphosphokinase (EC 2.7.6.1). Genes: prs (EF514_04365, A0A437S7R0)
  D-ribose 5-phosphate + ATP = 5-phospho-alpha-D-ribose 1-diphosphate + AMP + H(+) [RHEA:15609]
